MapMan bin: Cell wall organisation > cutin and suberin > cuticular lipid formation > monoacylglyceryl ester monomer biosynthesis
Species: Citrus clementina
Database: MapMan bin assignment (PLAZA 5.0)
Identifier: 21.9.1.5
Parent bin: Cell wall organisation > cutin and suberin > cuticular lipid formation
Child terms with annotated genes: Cell wall organisation > cutin and suberin > cuticular lipid formation > monoacylglyceryl ester monomer biosynthesis > cutin sn-glycerol-3-phosphate acyltransferase (2); Cell wall organisation > cutin and suberin > cuticular lipid formation > monoacylglyceryl ester monomer biosynthesis > suberin sn-glycerol-3-phosphate acyltransferase (1)

Cell wall organisation > cutin and suberin > cuticular lipid formation > monoacylglyceryl ester monomer biosynthesis > cutin sn-glycerol-3-phosphate acyltransferase (2):
- LOC18039072 (glycerol-3-phosphate 2-O-acyltransferase 6)
- LOC18045890 (probable glycerol-3-phosphate acyltransferase 8)

Cell wall organisation > cutin and suberin > cuticular lipid formation > monoacylglyceryl ester monomer biosynthesis > suberin sn-glycerol-3-phosphate acyltransferase (1):
LOC18043796
